Organism: Schrenkiella parvula
Source: MapMan bin assignment (PLAZA 5.0)

Genes assigned to this bin (1):
- Sp2g14950

MapMan bin: Cytoskeleton organisation > plastid movement > motility factor (CHUP)
Identifier: 20.5.1
Parent bin: Cytoskeleton organisation > plastid movement
